MapMan bin: Protein homeostasis > ubiquitin-proteasome system > N-degron pathways > Pro/N-degron pathway > GID ubiquitination complex > component RanBPM/GID1
Species: Eragrostis curvula
Database: MapMan bin assignment (PLAZA 5.0)
Identifier: 19.2.1.3.1.1
Parent bin: Protein homeostasis > ubiquitin-proteasome system > N-degron pathways > Pro/N-degron pathway > GID ubiquitination complex

Genes assigned to this bin (1):
- EJB05_21282
